Cornified envelope formation - Thioclava electrotropha
KEGG pathway tec04382
Organism: Thioclava electrotropha (Prokaryotes > Bacteria > Alphaproteobacteria > Thioclava)
Projected from a reference pathway through KEGG orthologs, so not all of it need apply to this organism.
Class: Organismal Systems > Development and regeneration

[Genes]
  AKL02_006485: glycosyltransferase [K00720; EC 2.4.1.80]
  hutH (AKL02_003370): histidine ammonia-lyase [K01745; EC 4.3.1.3]
